Pathway: Protein export - Xenorhabdus doucetiae
KEGG pathway xdo03060
Organism: Xenorhabdus doucetiae (Prokaryotes > Bacteria > Enterobacteria > Xenorhabdus)
Derived from the reference map by orthology, which does not show that the pathway is active here.
Class: Genetic Information Processing > Folding, sorting and degradation

[Genes]
* secY (XDD1_0300): Preprotein translocase subunit secY [K03076]
* secE (XDD1_3647): Preprotein translocase subunit secE [K03073]
* secG (XDD1_0475): Protein-export membrane protein secG [K03075]
* secD (XDD1_0835): Protein-export membrane protein secD [K03072]
* secF (XDD1_0836): Protein-export membrane protein secF [K03074]
* XDD1_0834: conserved exported protein of unknown function [K03210]
* oxaA (XDD1_3972): Inner membrane protein oxaA [K03217]
* secA (XDD1_3009): Protein translocase subunit secA [K03070; EC 7.4.2.8]
* secB (XDD1_0156): Protein-export protein secB [K03071]
* secM (XDD1_3010): Secretion monitor [K13301]
* ffh (XDD1_1206): Signal recognition particle protein [K03106; EC 3.6.5.4]
* XDD1_misc_RNA_19: SRP_bact [K01983]
* ftsY (XDD1_3578): Cell division protein ftsY [K03110]
* tatA (XDD1_3196): Sec-independent protein translocase protein tatA/E homolog [K03116]
* tatB (XDD1_3195): Involved in membrane translocation of periplasmic proteins that preserves folded structures and bound ligands [K03117]
* tatC (XDD1_3194): Sec-independent protein translocase protein tatC [K03118]
* lepB (XDD1_2811): Signal peptidase I [K03100; EC 3.4.21.89]
* lspA (XDD1_0752): Lipoprotein signal peptidase [K03101; EC 3.4.23.36]
